A KEGG organism pathway
Organism: Fusobacterium varium (Prokaryotes > Bacteria > Fusobacteriota > Fusobacterium)
Derived from the reference map by orthology, which does not show that the pathway is active here.

Reactions
- Luteolin <=> Eriodictyol (R13069). Catalysed by flavone/flavonol reductase: FV113G1_25840.
- Apigenin <=> Naringenin (R13066). Catalysed by flavone/flavonol reductase: FV113G1_25840.
- Quercetin <=> Taxifolin (R13067). Catalysed by flavone/flavonol reductase: FV113G1_25840.
- Kaempferol <=> Dihydrokaempferol (R13068). Catalysed by flavone/flavonol reductase: FV113G1_25840.

The pathway described above: Degradation of flavonoids - Fusobacterium varium
KEGG pathway fva00946
Class: Metabolism > Biosynthesis of other secondary metabolites
